Riboflavin metabolism - Polaromonas vacuolata
KEGG pathway pvac00740
Organism: Polaromonas vacuolata (Prokaryotes > Bacteria > Betaproteobacteria > Polaromonas)
Projected from a reference pathway through KEGG orthologs, so not all of it need apply to this organism.
Class: Metabolism > Metabolism of cofactors and vitamins

Riboflavin biosynthesis, plants and bacteria, GTP => riboflavin/FMN/FAD (module M00125, complete in this genome)
1. GTP => 2,5-Diamino-6-(5-phospho-D-ribosylamino)pyrimidin-4(3H)-one. GTP + 4 H2O <=> Formate + 2,5-Diamino-6-(5-phospho-D-ribosylamino)pyrimidin-4(3H)-one + 2 Orthophosphate (R00425, EC 3.5.4.25). Catalysed by 3,4-dihydroxy 2-butanone 4-phosphate synthase / GTP cyclohydrolase II: ribBA (HC248_01115).
2. 2,5-Diamino-6-(5-phospho-D-ribosylamino)pyrimidin-4(3H)-one => 5-Amino-6-(5'-phosphoribosylamino)uracil. 2,5-Diamino-6-(5-phospho-D-ribosylamino)pyrimidin-4(3H)-one + H2O <=> 5-Amino-6-(5'-phosphoribosylamino)uracil + Ammonia (R03459, EC 3.5.4.26). Catalysed by diaminohydroxyphosphoribosylaminopyrimidine deaminase / 5-amino-6-(5-phosphoribosylamino)uracil reductase: ribD (HC248_01117).
3. 5-Amino-6-(5'-phosphoribosylamino)uracil => 5-Amino-6-(5'-phospho-D-ribitylamino)uracil. 5-Amino-6-(5'-phospho-D-ribitylamino)uracil + NADP+ <=> 5-Amino-6-(5'-phosphoribosylamino)uracil + NADPH + H+ (R03458, EC 1.1.1.193). Catalysed by diaminohydroxyphosphoribosylaminopyrimidine deaminase / 5-amino-6-(5-phosphoribosylamino)uracil reductase: ribD.
4. 5-Amino-6-(5'-phospho-D-ribitylamino)uracil => 5-Amino-6-(1-D-ribitylamino)uracil. 5-Amino-6-(5'-phospho-D-ribitylamino)uracil + H2O <=> 5-Amino-6-(1-D-ribitylamino)uracil + Orthophosphate (R07280, EC 3.1.3.104). Catalysed by FMN hydrolase / 5-amino-6-(5-phospho-D-ribitylamino)uracil phosphatase: yigB (HC248_02481).
5. New starting compound: D-Ribulose 5-phosphate => L-3,4-Dihydroxybutan-2-one 4-phosphate. D-Ribulose 5-phosphate <=> L-3,4-Dihydroxybutan-2-one 4-phosphate + Formate (R07281, EC 4.1.99.12). Catalysed by 3,4-dihydroxy 2-butanone 4-phosphate synthase / GTP cyclohydrolase II: ribBA.
6. 5-Amino-6-(1-D-ribitylamino)uracil + L-3,4-Dihydroxybutan-2-one 4-phosphate => 6,7-Dimethyl-8-(D-ribityl)lumazine. 5-Amino-6-(1-D-ribitylamino)uracil + L-3,4-Dihydroxybutan-2-one 4-phosphate <=> 6,7-Dimethyl-8-(D-ribityl)lumazine + 2 H2O + Orthophosphate (R04457, EC 2.5.1.78). Catalysed by 6,7-dimethyl-8-ribityllumazine synthase: ribH (HC248_01114).
7. 6,7-Dimethyl-8-(D-ribityl)lumazine => Riboflavin. 2 6,7-Dimethyl-8-(D-ribityl)lumazine <=> Riboflavin + 5-Amino-6-(1-D-ribitylamino)uracil (R00066, EC 2.5.1.9). Catalysed by riboflavin synthase: ribE (HC248_01116).
8. Riboflavin => FMN. ATP + Riboflavin <=> ADP + FMN (R00549, EC 2.7.1.26). Catalysed by riboflavin kinase / FMN adenylyltransferase: ribF (HC248_00638).
9. FMN => FAD. ATP + FMN <=> Diphosphate + FAD (R00161, EC 2.7.7.2). Catalysed by riboflavin kinase / FMN adenylyltransferase: ribF.

Further reactions
  FMN => Riboflavin. FMN + H2O <=> Riboflavin + Orthophosphate (R00548, EC 3.1.3.102). Catalysed by FMN hydrolase / 5-amino-6-(5-phospho-D-ribitylamino)uracil phosphatase: yigB.
  Reduced FMN => Dimethylbenzimidazole. Reduced FMN + Oxygen <=> Dimethylbenzimidazole + D-Erythrose 4-phosphate + H2O (R09083, EC 1.13.11.79). Catalysed by 5,6-dimethylbenzimidazole synthase: bluB (HC248_02569).
  Dimethylallyl diphosphate => Dimethylallyl phosphate. Dimethylallyl diphosphate + H2O <=> Dimethylallyl phosphate + Orthophosphate (R12896, EC 3.6.1.-). Catalysed by ADP-ribose diphosphatase: nudF (HC248_02324).

Modules complete in this genome
  Riboflavin biosynthesis, plants and bacteria, GTP => riboflavin/FMN/FAD (M00125)
